UDP-alpha-D-glucuronate biosynthesis in Myxacorys almedinensis A

Class: Nucleotide-sugar biosynthesis. Proteins placed by automatic annotation (unreviewed entries).

Sub-pathway: UDP-alpha-D-glucuronate from UDP-alpha-D-glucose
Step 1 of 1: UDP-glucose 6-dehydrogenase (EC 1.1.1.22). Genes: GS601_05785 (A0A8J8CHJ9)
  UDP-alpha-D-glucose + 2 NAD(+) + H2O = UDP-alpha-D-glucuronate + 2 NADH + 3 H(+) [RHEA:23596]
